Gemmobacter-aquarius (paromita98/RECONSTRUCTION-OF-GENOME-SCALE-METABOLIC-MODEL): L-serine biosynthesis II
Organism: Paragemmobacter aquarius
4 reactions and 2 genes.

1. L-Serine:pyruvate aminotransferase, EC 2.6.1.51
   Pyruvate + L-Serine <-> L-Alanine + Hydroxypyruvate  (cytosol)
   Genes: NZ_CP028918_1_196178_195021 or NZ_CP028918_1_3342936_3344147

2. L-Serine:glyoxylate aminotransferase, EC 2.6.1.45
   Glyoxalate + L-Serine <-> Glycine + Hydroxypyruvate  (cytosol)
   Genes: NZ_CP028918_1_196178_195021 or NZ_CP028918_1_3342936_3344147

3. D-Glycerate:NAD+ 2-oxidoreductase, EC 1.1.1.26
   NAD + Glycerate <-> H+ + NADH + Hydroxypyruvate  (cytosol)

4. D-Glycerate:NADP+ 2-oxidoreductase, EC 1.1.1.81
   NADP + Glycerate <-> H+ + NADPH + Hydroxypyruvate  (cytosol)